EMBL GEMs Methylophilus rhizosphaerae CBMB127: Transport, Outer Membrane Porin
Organism: Methylophilus rhizosphaerae CBMB127
57 reactions and 2 genes.
The model file names no subsystems; reactions are grouped by the subsystem or pathway that their identifiers have in BiGG, VMH, KEGG or MetaCyc, so a group may be only a fragment of its pathway.

1. LalaDgluMdap (tripeptide) transport via diffusion (extracellular to periplasm)
   L-alanine-D-glutamate-meso-2,6-diaminoheptanedioate [extracellular space] <=> L-alanine-D-glutamate-meso-2,6-diaminoheptanedioate [periplasm]

2. LalaDgluMdapDala (pentapeptide) transport via diffusion (extracellular to periplasm)
   L-alanine-D-glutamate-meso-2,6-diaminoheptanedioate-D-alanine [extracellular space] <=> L-alanine-D-glutamate-meso-2,6-diaminoheptanedioate-D-alanine [periplasm]

3. Acetate transport via diffusion (extracellular to periplasm)
   Acetate [extracellular space] <=> Acetate [periplasm]
   Genes: WP_091471163.1

4. GlcNAc-anhMurNAc transport via diffusion (extracellular to periplasm)
   N-Acetyl-D-glucosamine(anhydrous)N-Acetylmuramic acid [extracellular space] <=> N-Acetyl-D-glucosamine(anhydrous)N-Acetylmuramic acid [periplasm]

5. Arsenite transport via diffusion (extracellular to periplasm)
   Arsenite [extracellular space] <=> Arsenite [periplasm]

6. Butanesulfonate transport via diffusion (extracellular to periplasm)
   Butanesulfonate [extracellular space] <=> Butanesulfonate [periplasm]
   Genes: WP_091471163.1

7. Butyrate transport via diffusion (extracellular to periplasm)
   Butyrate (n-C4:0) [extracellular space] <=> Butyrate (n-C4:0) [periplasm]
   Genes: WP_091471163.1

8. Calcium (Ca+2) transport via diffusion (extracellular to periplasm), EC 3.6.3.8
   Calcium [extracellular space] <=> Calcium [periplasm]
   Genes: WP_091471163.1

9. Cadmium (Cd+2) transport via diffusion (extracellular to periplasm)
   Cadmium [extracellular space] <=> Cadmium [periplasm]
   Genes: WP_091471163.1

10. L-Cysteinylglycine transport via diffusion (extracellular to periplasm)
   Cys-Gly [extracellular space] <=> Cys-Gly [periplasm]

11. Chloride (Cl-1) transport via diffusion (extracellular to periplasm)
   Chloride [extracellular space] <=> Chloride [periplasm]
   Genes: WP_091471163.1

12. CO2 transport via diffusion (extracellular to periplasm)
   CO2 [extracellular space] <=> CO2 [periplasm]
   Genes: WP_091471163.1

13. Cobalt (Co+2) transport via diffusion (extracellular to periplasm)
   Co2+ [extracellular space] <=> Co2+ [periplasm]
   Genes: WP_091471163.1

14. Copper (Cu+2) transport via diffusion (extracellular to periplasm)
   Cu2+ [extracellular space] <=> Cu2+ [periplasm]
   Genes: WP_091471163.1

15. Ethanesulfonate transport via diffusion (extracellular to periplasm)
   Ethanesulfonate [extracellular space] <=> Ethanesulfonate [periplasm]
   Genes: WP_091471163.1

16. Ethanol transport via diffusion (extracellular to periplasm)
   Ethanol [extracellular space] <=> Ethanol [periplasm]
   Genes: WP_091471163.1

17. Iron (II) transport via diffusion (extracellular to periplasm)
   Fe2+ [extracellular space] <=> Fe2+ [periplasm]
   Genes: WP_091471163.1

18. Iron (III) transport via diffusion (extracellular to periplasm)
   Fe3+ [extracellular space] <=> Fe3+ [periplasm]
   Genes: WP_091471163.1

19. Formate transport via diffusion (extracellular to periplasm)
   Formate [extracellular space] <=> Formate [periplasm]
   Genes: WP_091471163.1

20. Glycero-3-phosphoethanolamine transport via diffusion (extracellular to periplasm)
   Sn-Glycero-3-phosphoethanolamine [extracellular space] <=> Sn-Glycero-3-phosphoethanolamine [periplasm]

21. Glycerophoglycerol transport via diffusion (extracellular to periplasm)
   Glycerophosphoglycerol [extracellular space] <=> Glycerophosphoglycerol [periplasm]

22. D-gluconate transport via diffusion (extracellular to periplasm)
   D-Gluconate [extracellular space] <=> D-Gluconate [periplasm]

23. Glucose transport via diffusion (extracellular to periplasm)
   D-Glucose [extracellular space] <=> D-Glucose [periplasm]

24. D-glucuronat transport via diffusion (extracellular to periplasm)
   D-Glucuronate [extracellular space] <=> D-Glucuronate [periplasm]
   Genes: WP_091471163.1

25. Glycerol-3-phosphate transport via diffusion (extracellular to periplasm)
   Glycerol 3-phosphate [extracellular space] <=> Glycerol 3-phosphate [periplasm]

26. Glycerol transport via diffusion (extracellular to periplasm)
   Glycerol [extracellular space] <=> Glycerol [periplasm]
   Genes: WP_091471163.1

27. H2O transport via diffusion (extracellular to periplasm)
   H2O [extracellular space] <=> H2O [periplasm]
   Genes: WP_091470753.1 or WP_091471163.1 (can also be spontaneous)

28. Hydrogen transport via diffusion (extracellular to periplasm)
   H2 [extracellular space] <=> H2 [periplasm]
   Genes: WP_091471163.1

29. Proton transport via diffusion (extracellular to periplasm)
   H+ [extracellular space] <=> H+ [periplasm]
   Genes: WP_091471163.1

30. Hypoxanthine transport via diffusion (extracellular to periplasm)
   Hypoxanthine [extracellular space] <=> Hypoxanthine [periplasm]
   Genes: WP_091471163.1

31. L-isoleucine transport via diffusion (extracellular to periplasm)
   L-Isoleucine [extracellular space] <=> L-Isoleucine [periplasm]
   Genes: WP_091471163.1

32. Isethionate transport via diffusion (extracellular to periplasm)
   Isethionic acid [extracellular space] <=> Isethionic acid [periplasm]
   Genes: WP_091471163.1

33. Potassium transport via diffusion (extracellular to periplasm)
   Potassium [extracellular space] <=> Potassium [periplasm]
   Genes: WP_091471163.1

34. L-leucine transport via diffusion (extracellular to periplasm)
   L-Leucine [extracellular space] <=> L-Leucine [periplasm]
   Genes: WP_091471163.1

35. Methanol transport via diffusion (extracellular to periplasm)
   Methanol [extracellular space] <=> Methanol [periplasm]
   Genes: WP_091471163.1

36. Magnesium (Mg+2) transport via diffusion (extracellular to periplasm)
   Magnesium [extracellular space] <=> Magnesium [periplasm]
   Genes: WP_091471163.1

37. Manganese (Mn+2) transport via diffusion (extracellular to periplasm)
   Mn2+ [extracellular space] <=> Mn2+ [periplasm]
   Genes: WP_091471163.1

38. Molybdate transport via diffusion (extracellular to periplasm)
   Molybdate [extracellular space] <=> Molybdate [periplasm]
   Genes: WP_091471163.1

39. Methanesulfonate transport via diffusion (extracellular to periplasm)
   Methanesulfonate [extracellular space] <=> Methanesulfonate [periplasm]
   Genes: WP_091471163.1

40. Nitrious oxide transport via diffusion (extracellular to periplasm)
   Nitrous oxide [extracellular space] <=> Nitrous oxide [periplasm]

41. Sodium transport via diffusion (extracellular to periplasm)
   Sodium [extracellular space] <=> Sodium [periplasm]
   Genes: WP_091471163.1

42. Ammonia transport via diffusion (extracellular to periplasm)
   Ammonium [extracellular space] <=> Ammonium [periplasm]
   Genes: WP_091471163.1 (can also be spontaneous)

43. Nickel transport via diffusion (extracellular to periplasm)
   Nickel [extracellular space] <=> Nickel [periplasm]
   Genes: WP_091471163.1

44. Nitrite transport via diffusion (extracellular to periplasm)
   Nitrite [extracellular space] <=> Nitrite [periplasm]
   Genes: WP_091471163.1

45. Nitrate transport via diffusion (extracellular to periplasm)
   Nitrate [extracellular space] <=> Nitrate [periplasm]
   Genes: WP_091471163.1

46. Phosphate transport via diffusion (extracellular to periplasm)
   Phosphate [extracellular space] <=> Phosphate [periplasm]
   Genes: WP_091471163.1

47. Propionate transport via diffusion
   Propionate (n-C3:0) [extracellular space] <=> Propionate (n-C3:0) [periplasm]
   Genes: WP_091471163.1

48. L-Prolinylglycine transport via diffusion (extracellular to periplasm)
   L-Prolinylglycine [extracellular space] <=> L-Prolinylglycine [periplasm]

49. Putrescine transport via diffusion (extracellular to periplasm)
   Putrescine [extracellular space] <=> Putrescine [periplasm]

50. Pyruvate transport via diffusion (extracellular to periplasm)
   Pyruvate [extracellular space] <=> Pyruvate [periplasm]
   Genes: WP_091471163.1

51. Shikimate transport via diffusion (extracellular to periplasm)
   Shikimate [extracellular space] <=> Shikimate [periplasm]

52. Sulfite transport via diffusion (extracellular to periplasm)
   Sulfite [extracellular space] <=> Sulfite [periplasm]
   Genes: WP_091471163.1

53. Sulfate transport via diffusion (extracellular to periplasm)
   Sulfate [extracellular space] <=> Sulfate [periplasm]
   Genes: WP_091471163.1

54. Sulfoaceate transport via diffusion (extracellular to periplasm)
   Sulfoacetate [extracellular space] <=> Sulfoacetate [periplasm]
   Genes: WP_091471163.1

55. Thiosulfate transport via diffusion (extracellular to periplasm)
   Thiosulfate [extracellular space] <=> Thiosulfate [periplasm]
   Genes: WP_091471163.1

56. L-valine transport via diffusion (extracellular to periplasm)
   L-Valine [extracellular space] <=> L-Valine [periplasm]
   Genes: WP_091471163.1

57. Zinc (Zn+2) transport via diffusion (extracellular to periplasm)
   Zinc [extracellular space] <=> Zinc [periplasm]
   Genes: WP_091471163.1

Genes: WP_091471163.1, WP_091470753.1